Organism: Musa acuminata
Source: MapMan bin assignment (PLAZA 5.0)

Reverse transcriptase protein component TERT (1):
Ma02_g01960

Associated component POT (1):
Ma07_g04890

Associated TERT:POT-interacting component ARM (1):
Ma03_g06750

MapMan bin: Cell cycle organisation > DNA replication > telomere replication > telomerase ribonucleoprotein complex
Identifier: 13.2.5.1
Parent bin: Cell cycle organisation > DNA replication > telomere replication
Child terms with annotated genes: Cell cycle organisation > DNA replication > telomere replication > telomerase ribonucleoprotein complex > reverse transcriptase protein component TERT (1); Cell cycle organisation > DNA replication > telomere replication > telomerase ribonucleoprotein complex > associated component POT (1); Cell cycle organisation > DNA replication > telomere replication > telomerase ribonucleoprotein complex > associated TERT:POT-interacting component ARM (1)
